UDP-alpha-D-glucuronate biosynthesis in Oryctolagus cuniculus

Class: Nucleotide-sugar biosynthesis. Proteins placed by automatic annotation (unreviewed entries).

Sub-pathway: UDP-alpha-D-glucuronate from UDP-alpha-D-glucose
Step 1 of 1: UDP-glucose 6-dehydrogenase (EC 1.1.1.22). Genes: ENSOCUG00000005531.4 (G1SP48)
  UDP-alpha-D-glucose + 2 NAD(+) + H2O = UDP-alpha-D-glucuronate + 2 NADH + 3 H(+) [RHEA:23596]
